# Photosynthesis > calvin cycle > ribulose-1,5-bisphosphat carboxylase/oxygenase (RuBisCo) activity > RuBisCo assembly > auxiliary co-chaperone (CPN20)

Organism: Ceratophyllum demersum
Source: MapMan bin assignment (PLAZA 5.0)

Genes assigned to this bin (2):
- CDE06G0404
- CDE07G1931

Identifier: 1.2.1.2.2
Parent bin: Photosynthesis > calvin cycle > ribulose-1,5-bisphosphat carboxylase/oxygenase (RuBisCo) activity > RuBisCo assembly
